Tricarboxylic acid cycle in Oceanomicrobium pacificus

Class: Carbohydrate metabolism. Proteins placed by automatic annotation (unreviewed entries).

Sub-pathway: isocitrate from oxaloacetate
Step 1 of 2: citrate synthase (unknown stereospecificity) (EC 2.3.3.16); citrate (Si)-synthase (EC 2.3.3.1). Genes: gltA (GSH16_10210, A0A6B0TXU1)
  oxaloacetate + acetyl-CoA + H2O = citrate + CoA + H(+) [RHEA:16845]
Step 2 of 2: aconitate hydratase (EC 4.2.1.3); 2-methylisocitrate dehydratase (EC 4.2.1.99). Genes: acnA (GSH16_08840, A0A6B0TWL9)
  citrate = D-threo-isocitrate [RHEA:10336]
  (2S,3R)-3-hydroxybutane-1,2,3-tricarboxylate = 2-methyl-cis-aconitate + H2O [RHEA:17941]

Sub-pathway: succinate from succinyl-CoA (ligase route)
Step 1 of 1: succinate--CoA ligase (ADP-forming) (EC 6.2.1.5); succinate--CoA ligase (GDP-forming) (EC 6.2.1.4). Genes: sucD (GSH16_03570, A0A6B0TRS3)
  succinate + ATP + CoA = succinyl-CoA + ADP + phosphate [RHEA:17661]
  GTP + succinate + CoA = succinyl-CoA + GDP + phosphate [RHEA:22120]
Step 1 of 1: succinate--CoA ligase (ADP-forming) (EC 6.2.1.5); succinate--CoA ligase (GDP-forming) (EC 6.2.1.4); malate--CoA ligase (EC 6.2.1.9). Genes: sucC (GSH16_03565, A0A6B0TTE8)
  succinate + ATP + CoA = succinyl-CoA + ADP + phosphate [RHEA:17661]
  GTP + succinate + CoA = succinyl-CoA + GDP + phosphate [RHEA:22120]
  (S)-malate + ATP + CoA = (S)-malyl-CoA + ADP + phosphate [RHEA:26193]

Sub-pathway: fumarate from succinate (eukaryal route)
Step 1 of 1: succinate dehydrogenase (EC 1.3.5.1). Genes: GSH16_03515 (A0A6B0TTD8), sdhB (GSH16_03505, A0A6B0TTD9)
  a quinone + succinate = fumarate + a quinol [RHEA:40523]

Sub-pathway: (S)-malate from fumarate
Step 1 of 1: fumarate hydratase (EC 4.2.1.2). Genes: fumC (GSH16_12960, A0A6B0TQY9)
  (S)-malate = fumarate + H2O [RHEA:12460]

Not placed at a step:
Other members. Genes: sdhD (GSH16_03520, A0A6B0TRR3)
